Pathway: Vancomycin resistance - Candidatus Falkowbacteria bacterium NC_groundwater_1683_Pr3_B-0.1um_40_26
KEGG pathway fbn01502
Organism: Candidatus Falkowbacteria bacterium NC_groundwater_1683_Pr3_B-0.1um_40_26 (Prokaryotes > Bacteria > Bacteria incertae sedis > Bacteria candidate phyla)
Derived from the reference map by orthology, which does not show that the pathway is active here.
Only part of this genome's gene assignments is listed here.
Class: Human Diseases > Drug resistance: antimicrobial

[Genes]
- mraY (HY931_00355): phospho-N-acetylmuramoyl-pentapeptide-transferase [K01000; EC 2.7.8.13]
- alr (HY931_01105): alanine racemase [K01775; EC 5.1.1.1]
- HY931_02895: UDP-N-acetylmuramoyl-tripeptide--D-alanyl-D-alanine ligase [K01929; EC 6.3.2.10]
